Organism: Rhodococcus rhodnii LMG 5362. Proteins placed by automatic annotation (unreviewed entries).

Member. Genes: Rrhod_2777 (R7WKR2)
  1,2-di-(9Z-octadecenoyl)-sn-glycero-3-cytidine-5'-diphosphate + 1D-myo-inositol 3-phosphate = 1,2-di-(9Z-octadecenoyl)-sn-glycero-3-phospho-(1D-myo-inositol-3-phosphate) + CMP + H(+) [RHEA:61216]
  a CDP-1,2-diacyl-sn-glycerol + 1D-myo-inositol 3-phosphate = a 1,2-diacyl-sn-glycero-3-phospho-(1D-myo-inositol-3-phosphate) + CMP + H(+) [RHEA:60504]

Pathway: phosphatidylinositol phosphate biosynthesis (phospholipid metabolism) in Rhodococcus rhodnii LMG 5362.
